AGORA2 Gordonibacter pamelaeae ERR2221387: Histidine metabolism
Organism: Gordonibacter pamelaeae ERR2221387
11 reactions and 12 genes.
Reactions are grouped by the subsystem they have in other AGORA2 strains.

- ATP + 5-Phospho-alpha-D-ribose 1-diphosphate => Diphosphate + 1-(5-Phosphoribosyl)-ATP in the cytoplasm. ATP phosphoribosyltransferase (EC 2.4.2.17), encoded by ERR2221387.contigs.RAST.CDS.3108 or (ERR2221387.contigs.RAST.CDS.3108 and unknown gene). MetaNetX MNXR68424.
- H2O + 1-(5-Phosphoribosyl)-ATP => H+ + Diphosphate + 1-(5-Phosphoribosyl)-AMP in the cytoplasm. phosphoribosyl-ATP pyrophosphatase (EC 3.6.1.31), encoded by ERR2221387.contigs.RAST.CDS.3116 and ERR2221387.contigs.RAST.CDS.1472. MetaNetX MNXR4426.
- H2O + 1-(5-Phosphoribosyl)-AMP => 1-(5-Phosphoribosyl)-5-[(5-phosphoribosylamino)methylideneamino]imidazole-4-carboxamide in the cytoplasm. phosphoribosyl-AMP cyclohydrolase (EC 3.5.4.19), encoded by ERR2221387.contigs.RAST.CDS.1472 and ERR2221387.contigs.RAST.CDS.3116. MetaNetX MNXR4424.
- 1-(5-Phosphoribosyl)-5-[(5-phosphoribosylamino)methylideneamino]imidazole-4-carboxamide <=> 5-[(5-phospho-1-deoxyribulos-1-ylamino)methylideneamino]-1-(5-phosphoribosyl)imidazole-4-carboxamide in the cytoplasm. 1-(5-phosphoribosyl)-5-[(5-phosphoribosylamino)methylideneamino)imidazole-4-carboxamide isomerase (EC 5.3.1.16), encoded by ERR2221387.contigs.RAST.CDS.3113. MetaNetX MNXR4439.
- L-glutamine + 5-[(5-phospho-1-deoxyribulos-1-ylamino)methylideneamino]-1-(5-phosphoribosyl)imidazole-4-carboxamide => 5-Amino-1-(5-Phospho-D-ribosyl)imidazole-4-carboxamide + D-erythro-1-(Imidazol-4-yl)glycerol 3-phosphate + L-glutamate + H+ in the cytoplasm. Imidazole-glycerol-3-phosphate synthase (EC 2.4.2.-), encoded by ERR2221387.contigs.RAST.CDS.3112 and ERR2221387.contigs.RAST.CDS.3114. MetaNetX MNXR31741.
- D-erythro-1-(Imidazol-4-yl)glycerol 3-phosphate => H2O + 3-(Imidazol-4-yl)-2-oxopropyl phosphate in the cytoplasm. imidazoleglycerol-phosphate dehydratase (EC 4.2.1.19), encoded by ERR2221387.contigs.RAST.CDS.3111. MetaNetX MNXR3090.
- 2-Oxoglutarate + L-Histidinol phosphate <=> L-glutamate + 3-(Imidazol-4-yl)-2-oxopropyl phosphate in the cytoplasm. Histidinol-phosphate aminotransferase (EC 2.6.1.9), encoded by ERR2221387.contigs.RAST.CDS.3110 and unknown gene. MetaNetX MNXR31722.
- H2O + L-Histidinol phosphate => L-Histidinol + phosphate in the cytoplasm. histidinol-phosphatase (EC 3.1.3.15), encoded by ERR2221387.contigs.RAST.CDS.1194. MetaNetX MNXR2969.
- L-Histidinol + NAD+ <=> H+ + L-Histidinal + NADH in the cytoplasm. L-histidinol:NAD+ oxidoreductase, encoded by ERR2221387.contigs.RAST.CDS.3109. MetaNetX MNXR58251.
- H2O + L-Histidinal + NAD+ => 2 H+ + L-histidine + NADH in the cytoplasm. L-histidinal:NAD+ oxidoreductase, encoded by ERR2221387.contigs.RAST.CDS.3109. MetaNetX MNXR59227.
- H2O + imidazole-4-acetaldehyde + NAD+ => 2 H+ + imidazol-4-ylacetate + NADH in the cytoplasm. Imidazole Acetaldeyde Dehydrogenase (EC 1.2.1.3), encoded by ERR2221387.contigs.RAST.CDS.2579 or ERR2221387.contigs.RAST.CDS.2656. Rhea 31062; KEGG R04065; MetaNetX MNXR95745.

Genes: ERR2221387.contigs.RAST.CDS.3108, ERR2221387.contigs.RAST.CDS.3109, ERR2221387.contigs.RAST.CDS.1194, ERR2221387.contigs.RAST.CDS.3110, ERR2221387.contigs.RAST.CDS.3112, ERR2221387.contigs.RAST.CDS.3114, ERR2221387.contigs.RAST.CDS.3111, ERR2221387.contigs.RAST.CDS.2579, ERR2221387.contigs.RAST.CDS.2656, ERR2221387.contigs.RAST.CDS.1472, ERR2221387.contigs.RAST.CDS.3116, ERR2221387.contigs.RAST.CDS.3113